# Protein homeostasis > autophagy > phagophore expansion > ATG12-ATG5-ATG16 conjugation system

Organism: Micromonas commoda
Source: MapMan bin assignment (PLAZA 5.0)

Protein homeostasis > autophagy > phagophore expansion > ATG12-ATG5-ATG16 conjugation system > ubiquitin-fold protein (ATG12) (1):
MCO16G375

Protein homeostasis > autophagy > phagophore expansion > ATG12-ATG5-ATG16 conjugation system > regulatory factor (ATG16) (1):
MCO16G619

Identifier: 19.3.3.3
Parent bin: Protein homeostasis > autophagy > phagophore expansion
Child terms with annotated genes: Protein homeostasis > autophagy > phagophore expansion > ATG12-ATG5-ATG16 conjugation system > ubiquitin-fold protein (ATG12) (1); Protein homeostasis > autophagy > phagophore expansion > ATG12-ATG5-ATG16 conjugation system > regulatory factor (ATG16) (1)
